Organism: Streptococcus pasteurianus ATCC 43144. Proteins placed by automatic annotation (unreviewed entries).

Sub-pathway: L-valine from pyruvate
Step 1 of 4: acetolactate synthase (EC 2.2.1.6). Genes: ilvB (SGPB_0257, F5X4Q1), ilvH (SGPB_0258, F5X4Q2)
  2 pyruvate + H(+) = (2S)-2-acetolactate + CO2 [RHEA:25249]
Step 2 of 4: ketol-acid reductoisomerase (NADP(+)) (EC 1.1.1.86); ketol-acid reductoisomerase [NAD(P)(+)] (EC 1.1.1.383). Genes: ilvC (SGPB_0259, F5X4Q3)
  (2R)-2,3-dihydroxy-3-methylbutanoate + NADP(+) = (2S)-2-acetolactate + NADPH + H(+) [RHEA:22068]
  (2R,3R)-2,3-dihydroxy-3-methylpentanoate + NADP(+) = (S)-2-ethyl-2-hydroxy-3-oxobutanoate + NADPH + H(+) [RHEA:13493]
Step 3 of 4: dihydroxy-acid dehydratase (EC 4.2.1.9). Genes: ilvD (SGPB_0256, F5X4Q0)
  (2R)-2,3-dihydroxy-3-methylbutanoate = 3-methyl-2-oxobutanoate + H2O [RHEA:24809]
  (2R,3R)-2,3-dihydroxy-3-methylpentanoate = (S)-3-methyl-2-oxopentanoate + H2O [RHEA:27694]
Step 4 of 4: branched-chain-amino-acid transaminase (EC 2.6.1.42). Genes: ilvE (SGPB_0844, F5X682)
  L-isoleucine + 2-oxoglutarate = (S)-3-methyl-2-oxopentanoate + L-glutamate [RHEA:24801]
  L-valine + 2-oxoglutarate = 3-methyl-2-oxobutanoate + L-glutamate [RHEA:24813]
  L-leucine + 2-oxoglutarate = 4-methyl-2-oxopentanoate + L-glutamate [RHEA:18321]

Pathway: L-valine biosynthesis (amino-acid biosynthesis) in Streptococcus pasteurianus ATCC 43144.
